Organism: Rattus norvegicus (translated from human by orthology)

Regulation collected from pathway and interaction resources:
1. A6K7B1 induces transcription of [this gene product] [Pavlidis2021; PMID 25667220]

Target: Cyp2a3
Identifier: A0A0G2JXU4